One subsystem of EMBL GEMs Methylobacter tundripaludum SV96, a genome-scale metabolic model of Methylobacter tundripaludum SV96: 3 reactions and 4 genes.
The model file names no subsystems; reactions are grouped by the subsystem or pathway that their identifiers have in BiGG, VMH, KEGG or MetaCyc, so a group may be only a fragment of its pathway.

1. Quinon:iron(III) oxidoreductase
   2 Fe3+ [extracellular space] + Ubiquinol [cytosol] → 2 Fe2+ [extracellular space] + 2 H+ [extracellular space] + Ubiquinone [cytosol]

2. Hydrogenase (menaquinone8: 2 protons)
   2 H+ [cytosol] + H2 [cytosol] + Menaquinone 8 [cytosol] → Menaquinol 8 [cytosol] + 2 H+ [extracellular space]
   Genes: WP_006893457.1 and WP_006893459.1 and WP_006893460.1

3. NADH dehydrogenase
   3 H+ [cytosol] + NADH [cytosol] + Ubiquinone [cytosol] → NAD+ [cytosol] + 2 H+ [extracellular space] + Ubiquinol [cytosol]
   Genes: WP_006890658.1

Subsystem: Energy Metabolism